# Cobalamin transport and metabolism - Fervidobacterium pennivorans
KEGG pathway fpe04980
Organism: Fervidobacterium pennivorans (Prokaryotes > Bacteria > Thermotogota > Fervidobacterium)
Projected from a reference pathway through KEGG orthologs, so not all of it need apply to this organism.
Class: Organismal Systems > Digestive system

Interactions and regulation (reference wiring, genes placed by orthology):
* Key: -> activation, -| inhibition, => induced expression, =| repressed expression, --- binding, -+- dissociation, ..> indirect effect, -/- lost interaction, ... state change.
* Ferpe_0369 [MMAB] -> Cob(II)alamin (binding/association)
* Cobamide coenzyme --- Ferpe_1614 [MMAA]

Genes:
* Ferpe_0369: ATP:cob(I)alamin adenosyltransferase [K00798; EC 2.5.1.17]
* Ferpe_1614: LAO/AO transport system ATPase [K07588; EC 3.6.5.-]
* Ferpe_0975: Homocysteine S-methyltransferase/B12 binding domain/Pterin binding enzyme [K00548; EC 2.1.1.13]
